Methylglyoxal Metabolism in Pasteurella bettyae CCUG 2042
Subsystem of EMBL GEMs Pasteurella bettyae CCUG 2042, a genome-scale metabolic model of Pasteurella bettyae CCUG 2042. It holds 3 reactions and 4 genes.
The model file names no subsystems; reactions are grouped by the subsystem or pathway that their identifiers have in BiGG, VMH, KEGG or MetaCyc, so a group may be only a fragment of its pathway.

1. Methylglyoxal synthase, EC 4.2.3.3
   Dihydroxyacetone phosphate -> Methylglyoxal + Phosphate  (cytosol)
   Genes: WP_005761068.1 (can also be spontaneous)

2. Lactoylglutathione lyase, EC 4.4.1.5
   Reduced glutathione + Methylglyoxal -> (R)-S-Lactoylglutathione  (cytosol)
   Genes: WP_005759299.1 or WP_005759446.1

3. Hydroxyacylglutathione hydrolase, EC 3.1.2.6
   H2O + (R)-S-Lactoylglutathione -> Reduced glutathione + H+ + D-Lactate  (cytosol)
   Genes: WP_005761643.1